# Cellular respiration > pyruvate oxidation > mitochondrial pyruvate dehydrogenase complex > regulation > pyruvate dehydrogenase kinase

Organism: Marchantia polymorpha
Source: MapMan bin assignment (MapMan store resource 538)

Genes assigned to this bin (1):
- mapoly0183s0013

Identifier: 2.2.1.4.1
Parent bin: Cellular respiration > pyruvate oxidation > mitochondrial pyruvate dehydrogenase complex > regulation
